Sphingolipid metabolism in unclassified Clostridiales 2 (metagenomic species pangenome msp_1185)
Subsystem of Gut microbiome atlas model msp_1185, a genome-scale metabolic model of unclassified Clostridiales 2 (metagenomic species pangenome msp_1185). It holds 3 reactions.
The model file names no subsystems; reactions are grouped by the subsystem or pathway that their identifiers have in BiGG, VMH, KEGG or MetaCyc, so a group may be only a fragment of its pathway.

1. D-Glucosyl-N-acylsphingosine glucohydrolase (rxn01089), EC 3.2.1.45
   H2O + Glucocerebroside => D-Glucose + Ceramide  (cytosol)

2. Acylneuraminyl hydrolase (rxn02821), EC 3.2.1.18
   H2O + GM4 => Neu5Ac + Cerebroside  (cytosol)

3. Digalactosylceramide galactohydrolase (rxn11587), EC 3.2.1.22
   H2O + Digalactosylceramide => Galactose + Cerebroside  (cytosol)